Chloroalkane and chloroalkene degradation - Methanobrevibacter ruminantium
KEGG pathway mru00625
Organism: Methanobrevibacter ruminantium (Prokaryotes > Archaea > Methanobacteriota > Methanobrevibacter)
The steps and any description are KEGG's general ones. This genome's genes are matched to them by orthology.
Class: Metabolism > Xenobiotics biodegradation and metabolism

## Reactions
trans-3-Chloro-2-propene-1-ol => trans-3-Chloroallyl aldehyde. trans-3-Chloro-2-propene-1-ol + NAD+ <=> trans-3-Chloroallyl aldehyde + NADH + H+ (R05233, EC 1.1.1.1). Catalysed by alcohol dehydrogenase, propanol-preferring: adh2 (mru_1847).
cis-3-Chloro-2-propene-1-ol => cis-3-Chloroallyl aldehyde. cis-3-Chloro-2-propene-1-ol + NAD+ <=> cis-3-Chloroallyl aldehyde + NADH + H+ (R05234, EC 1.1.1.1). Catalysed by alcohol dehydrogenase, propanol-preferring: adh2.
